# Autophagy - other - Neogale vison (American mink)
KEGG pathway nvs04136
Organism: Neogale vison (American mink) (Eukaryotes > Animals > Mammals > Carnivora)
The steps and any description are KEGG's general ones. This genome's genes are matched to them by orthology.
Class: Cellular Processes > Transport and catabolism

Autophagy is a degradative pathway for the removal of cytoplasmic materials in eukaryotic cells, and is characterized by the formation of a double-membrane structure called the autophagosome, either in a housekeeping capacity or during stress and senescence. The process of autophagy could be divided into several stages: induction, vesicle nucleation, elongation and closure, and fusion and digestion. Most essential autophagic machineries are conserved throughout eukaryotes (see map04140 for animals and map04138 for fungi). This map is for other eukaryotes including plants and protists, where autophagy related genes (ATGs) play similar roles in the life cycle. However, autophagy has been relatively less studied in lower eukaryotes.

Interactions and regulation (reference wiring, genes placed by orthology):
  Key: -> activation, -| inhibition, => induced expression, =| repressed expression, --- binding, -+- dissociation, ..> indirect effect, -/- lost interaction, ... state change.
  RPTOR --- MTOR
  MTOR --- MLST8
  the complex of RPTOR + MTOR + MLST8 -| the complex of ULK2/122906817 [ULK2] + ATG13 + ATG101 (phosphorylation)
  the complex of RPTOR + MTOR + MLST8 -> IGBP1
  IGBP1 -> PPP2CB/122891679 [PPP2C]
  PPP2CB/122891679 [PPP2C] -| the complex of ULK2/122906817 [ULK2] + ATG13 + ATG101 (dephosphorylation)
  ULK2/122906817 [ULK2] -> ATG13
  ATG13 --- ATG101
  PIK3C3 -> 1-Phosphatidyl-D-myo-inositol (phosphorylation)
  ATG10 -> ATG12
  ATG5 --- ATG12
  ATG16L1 --- the complex of ATG12 + ATG5
  the complex of ATG16L1 + ATG12 + ATG5 -> GABARAPL1 group (GABARAPL1, GABARAP, GABARAPL2, 122893938 [GABARAP]) (indirect effect)
  the complex of ATG16L1 + ATG12 + ATG5 -> ATG3/122901882 [ATG3]/122918741 [ATG3]
  ATG3/122901882 [ATG3]/122918741 [ATG3] -> GABARAPL1 group
  ATG4A group (ATG4A, ATG4C, ATG4B, ATG4D) -> GABARAPL1 group
  ATG4A group -| the complex of GABARAPL1 group + Phosphatidylethanolamine
  ATG7 -> ATG12; GABARAPL1 group

Genes:
  PIK3C3 (122902914): phosphatidylinositol 3-kinase catalytic subunit type 3 [K00914; EC 2.7.1.137]
  PPP2CB (122889911): serine/threonine-protein phosphatase 2A catalytic subunit beta isoform [K04382; EC 3.1.3.16]
  122891679: serine/threonine-protein phosphatase 2A catalytic subunit alpha isoform isoform X1 [K04382; EC 3.1.3.16]
  MTOR (122899446): serine/threonine-protein kinase mTOR [K07203; EC 2.7.11.1]
  RPTOR (122905906): regulatory-associated protein of mTOR [K07204]
  MLST8 (122895593): target of rapamycin complex subunit LST8 isoform X1 [K08266]
  122906817: serine/threonine-protein kinase ULK2 isoform X1 [K08269; EC 2.7.11.1]
  ULK2 (122907396): LOW QUALITY PROTEIN: serine/threonine-protein kinase ULK2 [K08269; EC 2.7.11.1]
  ATG13 (122912884): autophagy-related protein 13 isoform X1 [K08331]
  PIK3R4 (122908951): phosphoinositide 3-kinase regulatory subunit 4 [K08333; EC 2.7.11.1]
  BECN1 (122906173): beclin-1 isoform X1 [K08334]
  BECN2 (122917964): beclin-2 [K08334]
  ATG12 (122916149): ubiquitin-like protein ATG12 isoform X1 [K08336]
  ATG7 (122909201): ubiquitin-like modifier-activating enzyme ATG7 isoform X1 [K08337]
  ATG5 (122904214): autophagy protein 5 isoform X1 [K08339]
  GABARAPL1 (122891208): gamma-aminobutyric acid receptor-associated protein-like 1 [K08341]
  122893938: gamma-aminobutyric acid receptor-associated protein [K08341]
  GABARAP (122906688): gamma-aminobutyric acid receptor-associated protein [K08341]
  GABARAPL2 (122911227): gamma-aminobutyric acid receptor-associated protein-like 2 [K08341]
  ATG4A (122896395): cysteine protease ATG4A [K08342; EC 3.4.22.-]
  ATG4C (122900040): cysteine protease ATG4C [K08342; EC 3.4.22.-]
  ATG4B (122902484): LOW QUALITY PROTEIN: cysteine protease ATG4B [K08342; EC 3.4.22.-]
  ATG4D (122909729): cysteine protease ATG4D [K08342; EC 3.4.22.-]
  122901882: ubiquitin-like-conjugating enzyme ATG3 [K08343]
  ATG3 (122908503): ubiquitin-like-conjugating enzyme ATG3 [K08343]
  122918741: ubiquitin-like-conjugating enzyme ATG3 [K08343]
  IGBP1 (122896783): immunoglobulin-binding protein 1 isoform X1 [K17606]
  ATG10 (122917962): ubiquitin-like-conjugating enzyme ATG10 [K17888]
  ATG16L1 (122902430): autophagy-related protein 16-1 isoform X1 [K17890]
  ATG2B (122894203): autophagy-related protein 2 homolog B isoform X1 [K17906]
  ATG2A (122913078): autophagy-related protein 2 homolog A isoform X1 [K17906]
  122897983: autophagy-related protein 9A [K17907]
  ATG9A (122902329): autophagy-related protein 9A [K17907]
  ATG9B (122905199): autophagy-related protein 9B [K17907]
  WIPI2 (122895255): WD repeat domain phosphoinositide-interacting protein 2 [K17908]
  WIPI1 (122906054): WD repeat domain phosphoinositide-interacting protein 1 [K17908]
  ATG101 (122891893): autophagy-related protein 101 [K19730]
